Organism: Phaetusa simplex. Proteins placed by automatic annotation (unreviewed entries).

Member: cholesterol 7-desaturase (EC 1.14.19.21). Genes: Daf36 (PHASIM_R09762, A0A7L4BCD5)
  cholesterol + NADH + O2 + H(+) = 7-dehydrocholesterol + NAD(+) + 2 H2O [RHEA:51644]
  cholesterol + NADPH + O2 + H(+) = 7-dehydrocholesterol + NADP(+) + 2 H2O [RHEA:45024]

Pathway: dafachronic acid biosynthesis (steroid hormone biosynthesis) in Phaetusa simplex.
